MapMan bin: Coenzyme metabolism > thiamine pyrophosphate biosynthesis > hydroxymethylpyrimidine diphosphate biosynthesis > hydroxymethylpyrimidine phosphate synthase (ThiC)
Species: Schrenkiella parvula
Database: MapMan bin assignment (PLAZA 5.0)
Identifier: 7.2.1.1
Parent bin: Coenzyme metabolism > thiamine pyrophosphate biosynthesis > hydroxymethylpyrimidine diphosphate biosynthesis

Genes assigned to this bin (1):
- Sp4g12340
